Beta-alanine biosynthesis II

Organism: Vicia faba var. faba
Source: Plant Reactome R-VFA-1119445; GO: obsolete beta-alanine biosynthetic process via 3-hydroxypropionate (GO:0033395)

Inferred computationally, by protein orthology, from the curated rice pathway; names of forms and residue numbers follow that pathway's proteins.

Part of: Amino acid biosynthesis

Steps (the source gives no order; links and order are inferred where one step's product is used by another):

Step 1. FAD+propionyl-CoA->FADH2+Aacrylyl-CoA
Reaction: FAD + PROP-CoA => FADH2 + acryloyl-CoA
Compartment: mitochondrial matrix
Catalysed by: acyl-CoA dehydrogenase, oxidoreductase activity, acting on the CH-CH group of donors (EC 1.3)
Where:
  PROP-CoA = propionyl-CoA(4-)
  acyl-CoA dehydrogenase = any of Vfaba.Hedin2.R1.6g149040, Vfaba.Hedin2.R1.5g051640
Followed by: step 2

Step 2. acrylyl-CoA+H2O->3-hydroxypropionyl-CoA
Reaction: acryloyl-CoA + H2O => 3-hydroxypropionyl-CoA
Compartment: mitochondrial matrix
Catalysed by: Vfaba.Hedin2.R1.1g157120, enoyl-CoA hydratase activity (EC 4.2.1.17)
Where:
  3-hydroxypropionyl-CoA = 3-hydroxypropanoyl-CoA

Members (3): Vfaba.Hedin2.R1.1g157120, Vfaba.Hedin2.R1.5g051640, Vfaba.Hedin2.R1.6g149040